Phototransduction - fly - Pan paniscus (bonobo)
KEGG pathway pps04745
Organism: Pan paniscus (bonobo) (Eukaryotes > Animals > Mammals > Primates)
The steps and any description are KEGG's general ones. This genome's genes are matched to them by orthology.
Class: Organismal Systems > Sensory system

Phototransduction is the process that converts the signal of light (photons) into a change of membrane potential in photoreceptor cells. Drosophila visual signaling is initiated with the activation of rhodopsin by light. Rhodopsin is composed of a protein, opsin, covalently linked to a chromophore, 3-hydroxy-11-cis-retinal. Upon absorption of a light photon the chromophore is isomerized from the 11-cis to the all-trans configuration which induces a structural change that activates the opsin. This photoconversion activates heterotrimeric Gq protein via GTP-GDP exchange, releasing the G(alpha)q subunit. G(alpha)q activates PLC, generating InsP3 and DAG from PIP2. DAG may further release polyunsaturated fatty acids (PUFAs) via action of DAG lipase. This reaction leads to the opening of cation-selective channels (trp and trpl genes) and causes the depolarization of the photoreceptor cells. The transduction proteins rhodopsin, G(alpha)q, PLC, PKC, TRP, and TRPL are coordinated by a polymer of INAD scaffold proteins.

Interactions and regulation (reference wiring, genes placed by orthology):
Key: -> activation, -| inhibition, => induced expression, =| repressed expression, --- binding, -+- dissociation, ..> indirect effect, -/- lost interaction, ... state change.
CALM1 group (CALM1, CALM3, CALML6, CALM2, CALML5, CALML3, CALML4, 100976055 [CALM]) --- MYO3B/MYO3A
MYO3B/MYO3A --- ACTG1 group (ACTG1, ACTB, 100987964 [ACTB_G1], 100990579 [ACTB_G1], 103784606 [ACTB_G1])
GNAQ/GNG13 -> PLCB2 group (PLCB2, PLCB1, PLCB4, PLCB3)
PLCB2 group -> Diacylglycerol; D-myo-Inositol 1,4,5-trisphosphate
Diacylglycerol -> PRKCA
PRKCA -> TRPC4 (phosphorylation)
D-myo-Inositol 1,4,5-trisphosphate -> ITPR1
Arachidonate -> TRPC4
Calcium cation -> PRKCA
Calcium cation --- CALM1 group
Calcium cation ..> TRPC4

Genes:
GRK3 (100984800): G protein-coupled receptor kinase 3 isoform X1 [K00910; EC 2.7.11.15]
GRK2 (100991802): beta-adrenergic receptor kinase 1 [K00910; EC 2.7.11.15]
CALM1 (100968473): calmodulin-1 isoform X2 [K02183]
100976055: calmodulin-2-like [K02183]
CALM3 (100977014): calmodulin-3 [K02183]
CALML6 (100979074): calmodulin-like protein 6 [K02183]
CALM2 (100980454): calmodulin-2 isoform X1 [K02183]
CALML5 (100990459): calmodulin-like protein 5 [K02183]
CALML3 (100990795): calmodulin-like protein 3 [K02183]
CALML4 (100996176): calmodulin-like protein 4 isoform X1 [K02183]
PRKCA (100967981): protein kinase C alpha type [K02677; EC 2.7.11.13]
CAMK2A (100973727): calcium/calmodulin-dependent protein kinase type II subunit alpha isoform X3 [K04515; EC 2.7.11.17]
CAMK2G (100982179): calcium/calmodulin-dependent protein kinase type II subunit gamma isoform X1 [K04515; EC 2.7.11.17]
CAMK2D (100983859): calcium/calmodulin-dependent protein kinase type II subunit delta isoform X24 [K04515; EC 2.7.11.17]
CAMK2B (100986246): calcium/calmodulin-dependent protein kinase type II subunit beta isoform X1 [K04515; EC 2.7.11.17]
GNG13 (112437428): guanine nucleotide-binding protein G(I)/G(S)/G(O) subunit gamma-13 [K04547]
GNAQ (100986730): guanine nucleotide-binding protein G(q) subunit alpha isoform X1 [K04634]
ITPR1 (100984884): inositol 1,4,5-trisphosphate receptor type 1 [K04958]
TRPC4 (100989868): short transient receptor potential channel 4 isoform X2 [K04967]
ACTG1 (100970542): actin, cytoplasmic 2 [K05692]
100987964: LOW QUALITY PROTEIN: actin-like [K05692]
100990579: actin, cytoplasmic 1 [K05692]
103784606: actin, alpha skeletal muscle-like [K05692]
ACTB (129398212): actin, cytoplasmic 1 [K05692]
PLCB2 (100969344): 1-phosphatidylinositol 4,5-bisphosphate phosphodiesterase beta-2 isoform X8 [K05858; EC 3.1.4.11]
PLCB1 (100969660): 1-phosphatidylinositol 4,5-bisphosphate phosphodiesterase beta-1 isoform X2 [K05858; EC 3.1.4.11]
PLCB4 (100978643): 1-phosphatidylinositol 4,5-bisphosphate phosphodiesterase beta-4 isoform X1 [K05858; EC 3.1.4.11]
PLCB3 (100987524): 1-phosphatidylinositol 4,5-bisphosphate phosphodiesterase beta-3 [K05858; EC 3.1.4.11]
MYO3B (100976510): myosin-IIIb [K08834; EC 2.7.11.1]
MYO3A (100992099): myosin-IIIa isoform X1 [K08834; EC 2.7.11.1]
DAGLB (100971806): sn1-specific diacylglycerol lipase [K13806; EC 3.1.1.116]
DAGLA (100979217): sn1-specific diacylglycerol lipase [K13806; EC 3.1.1.116]
PPEF2 (100967555): serine/threonine-protein phosphatase with EF-hands 2 [K13807; EC 3.1.3.16]
PPEF1 (100981095): serine/threonine-protein phosphatase with EF-hands 1 [K13807; EC 3.1.3.16]
